# Flagellar assembly - Paenibacillus urinalis
KEGG pathway pui02040
Organism: Paenibacillus urinalis (Prokaryotes > Bacteria > Bacilli > Paenibacillus)
The steps and any description are KEGG's general ones. This genome's genes are matched to them by orthology.
Class: Cellular Processes > Cell motility

Genes:
  fliE (PUW25_09530): flagellar hook-basal body complex protein FliE [K02408]
  fliF (PUW25_09535): flagellar basal-body MS-ring/collar protein FliF [K02409]
  fliG (PUW25_09540): flagellar motor switch protein FliG [K02410]
  PUW25_09545: FliH/SctL family protein [K02411]
  fliI (PUW25_09550): flagellar protein export ATPase FliI [K02412; EC 7.4.2.8]
  fliJ (PUW25_09555): flagellar export protein FliJ [K02413]
  PUW25_09565: flagellar hook-length control protein FliK [K02414]
  fliM (PUW25_09595): flagellar motor switch protein FliM [K02416]
  fliY (PUW25_09600): flagellar motor switch phosphatase FliY [K02417]
  PUW25_09610: flagellar biosynthetic protein FliO [K02418]
  fliP (PUW25_09615): flagellar type III secretion system pore protein FliP [K02419]
  fliQ (PUW25_09620): flagellar biosynthesis protein FliQ [K02420]
  fliR (PUW25_09625): flagellar biosynthetic protein FliR [K02421]
  flhA (PUW25_09635): flagellar biosynthesis protein FlhA [K02400]
  flhB (PUW25_09630): flagellar biosynthesis protein FlhB [K02401]
  flgB (PUW25_09520): flagellar basal body rod protein FlgB [K02387]
  flgC (PUW25_09525): flagellar basal body rod protein FlgC [K02388]
  PUW25_09570: flagellar hook capping FlgD N-terminal domain-containing protein [K02389]
  flgG (PUW25_09580): flagellar basal body rod protein FlgG [K02390]
  PUW25_22815: flagellar hook-basal body protein [K02391]
  PUW25_22810: flagellar hook-basal body protein [K02392]
  flgK (PUW25_22685): flagellar hook-associated protein FlgK [K02396]
  flgL (PUW25_22680): flagellar hook-associated protein FlgL [K02397]
  PUW25_22660: flagellin [K02406]
  PUW25_26030: flagellin [K02406]
  fliD (PUW25_22650): flagellar filament capping protein FliD [K02407]
  fliS (PUW25_22645): flagellar export chaperone FliS [K02422]
  motA (PUW25_00465): flagellar motor stator protein MotA [K02556]
  PUW25_22510: flagellar motor protein [K02556]
  motB (PUW25_00460): flagellar motor protein MotB [K02557]
  PUW25_22515: flagellar motor protein MotB [K02557]
  flgM (PUW25_22695): flagellar biosynthesis anti-sigma factor FlgM [K02398]
  rpoD (PUW25_18700): RNA polymerase sigma factor RpoD [K03086]
  PUW25_09680: FliA/WhiG family RNA polymerase sigma factor [K02405]

Related pathways:
  Bacterial chemotaxis; Bacterial secretion system
